Allantoin degradation

Organism: Theobroma cacao
Source: Plant Reactome R-TCA-1119502; GO: allantoin catabolic process (GO:0000256)

Inferred computationally, by protein orthology, from the curated rice pathway; names of forms and residue numbers follow that pathway's proteins.

Part of: Amine and polyamine biosynthesis

Steps, following the curated links (steps without a link are placed after those that make their inputs):

Step 1. Conversion of allantoin to allantoate
Reaction: H2O + allantoin [endoplasmic reticulum lumen] -> allantoate [endoplasmic reticulum lumen]
Enzyme or catalyst: TCM_029892 [endoplasmic reticulum lumen], allantoinase activity (EC 3.5.2.5)
Where:
  allantoate = allantoic acid
Leads to: step 2

Step 2. Conversion of allantoate to ureidoglycine
Reaction: H2O + allantoate [endoplasmic reticulum lumen] -> S-ureidoglycine [endoplasmic reticulum lumen] + CO2 [endoplasmic reticulum lumen] + NH4+ [endoplasmic reticulum lumen]
Enzyme or catalyst: TCM_006004 [endoplasmic reticulum lumen], allantoate deiminase activity (EC 3.5.3.9)
Where:
  S-ureidoglycine = (S)-2-ureidoglycine zwitterion
Leads to: step 3

Step 3. Conversion of ureidoglycine to ureidoglycolate
Reaction: S-ureidoglycine [endoplasmic reticulum lumen] + H2O -> S-(-)-Ureidoglycolate [endoplasmic reticulum lumen] + NH4+ [endoplasmic reticulum lumen]
Enzyme or catalyst: TCM_015847 [endoplasmic reticulum lumen], ureidoglycine aminohydrolase activity (EC 3.5.3.26)
Where:
  S-(-)-Ureidoglycolate = (-)-ureidoglycolic acid
Leads to: step 4

Step 4. Conversion of ureidoglycolate to glyoxylate
Reaction: H2O + S-(-)-Ureidoglycolate [endoplasmic reticulum lumen] -> glyoxylate [endoplasmic reticulum lumen] + CO2 [endoplasmic reticulum lumen] + NH4+ [endoplasmic reticulum lumen]
Enzyme or catalyst: TCM_020797 [endoplasmic reticulum lumen], ureidoglycolate hydrolase activity (EC 3.5.1.116)
Where:
  glyoxylate = glyoxylic acid
Leads to: step 5

Step 5. Conversion of glyoxylate to 2-hydroxy-3-oxopropanoic acid
Reaction: glyoxylate -> 2-hydroxy-3-oxopropanoic acid + CO2
Takes place in: plastid stroma
Enzyme or catalyst: Homologues of tartronate-semialdehyde synthase, tartronate-semialdehyde synthase activity (EC 4.1.1.47)
Where:
  Homologues of tartronate-semialdehyde synthase = any of TCM_021652, TCM_021653, TCM_042172, TCM_021650, TCM_021649

Step 6. Conversion of glycerate to 3-phosphoglycerate
Reaction: D-glycerate + ATP -> ADP + 3PG
Takes place in: plastid stroma
Enzyme or catalyst: TCM_028593 [chloroplast], glycerate kinase activity (EC 2.7.1.31)
Where:
  D-glycerate = D-glyceric acid
  3PG = 3-phosphonato-D-glycerate(3-)

Members (10): TCM_006004, TCM_015847, TCM_020797, TCM_021649, TCM_021650, TCM_021652, TCM_021653, TCM_028593, TCM_029892, TCM_042172